A KEGG organism pathway
Organism: Anoplopoma fimbria (sablefish) (Eukaryotes > Animals > Fishes > other Teleostei)
Genes are placed on KEGG's reference pathway by orthology. The organism may not use every step.

[Reaction sequence 1]
Step 1: L-Lysine => N6-(L-1,3-Dicarboxypropyl)-L-lysine. N6-(L-1,3-Dicarboxypropyl)-L-lysine + NADP+ + H2O <=> L-Lysine + 2-Oxoglutarate + NADPH + H+ (R00716, EC 1.5.1.8). Catalysed by alpha-aminoadipic semialdehyde synthase: aass (129108028).
Step 2: N6-(L-1,3-Dicarboxypropyl)-L-lysine <=> L-2-Aminoadipate 6-semialdehyde. N6-(L-1,3-Dicarboxypropyl)-L-lysine + NAD+ + H2O <=> L-Glutamate + L-2-Aminoadipate 6-semialdehyde + NADH + H+ (R02313, EC 1.5.1.9). Catalysed by alpha-aminoadipic semialdehyde synthase: aass.
Step 3: L-2-Aminoadipate 6-semialdehyde => L-2-Aminoadipate. L-2-Aminoadipate 6-semialdehyde + NAD+ + H2O <=> L-2-Aminoadipate + NADH + H+ (R03102, EC 1.2.1.31). Catalysed by aldehyde dehydrogenase family 7 member A1: aldh7a1 (129094493). Alternatively: L-2-Aminoadipate 6-semialdehyde + NADP+ + H2O <=> L-2-Aminoadipate + NADPH + H+ (R03103, EC 1.2.1.31). Catalysed by aldehyde dehydrogenase family 7 member A1: aldh7a1.
Step 4: L-2-Aminoadipate <=> 2-Oxoadipate. L-2-Aminoadipate + 2-Oxoglutarate <=> 2-Oxoadipate + L-Glutamate (R01939, EC 2.6.1.39). Catalysed by kynurenine/2-aminoadipate aminotransferase: aadat (129093906).
Step 5: 2-Oxoadipate + Enzyme N6-(lipoyl)lysine => [Dihydrolipoyllysine-residue succinyltransferase] S-glutaryldihydrolipoyllysine. 2-Oxoadipate + Enzyme N6-(lipoyl)lysine <=> [Dihydrolipoyllysine-residue succinyltransferase] S-glutaryldihydrolipoyllysine + CO2 (R01940, EC 1.2.4.-). Catalysed by 2-oxoadipate dehydrogenase E1 component: dhtkd1 (129107801). Alternatively: 2-Oxoadipate + Thiamin diphosphate <=> 4-Carboxy-1-hydroxybutyryl-ThPP + CO2 (R13166, EC 1.2.4.-). Catalysed by 2-oxoadipate dehydrogenase E1 component: dhtkd1. Then: 4-Carboxy-1-hydroxybutyryl-ThPP + Enzyme N6-(lipoyl)lysine <=> [Dihydrolipoyllysine-residue succinyltransferase] S-glutaryldihydrolipoyllysine + Thiamin diphosphate (R13167, EC 1.2.4.-). Catalysed by 2-oxoadipate dehydrogenase E1 component: dhtkd1.
Step 6: [Dihydrolipoyllysine-residue succinyltransferase] S-glutaryldihydrolipoyllysine => Glutaryl-CoA. Glutaryl-CoA + Enzyme N6-(dihydrolipoyl)lysine <=> CoA + [Dihydrolipoyllysine-residue succinyltransferase] S-glutaryldihydrolipoyllysine (R02571, EC 2.3.1.61). Catalysed by 2-oxoglutarate dehydrogenase E2 component (dihydrolipoamide succinyltransferase): dlst (129103457), 129107201.
Alternative to steps 5-6: 2-Oxoadipate => Glutaryl-CoA. 2-Oxoadipate + CoA + NAD+ <=> Glutaryl-CoA + CO2 + NADH + H+ (R01933, EC 1.2.1.-). Catalysed by dihydrolipoyl dehydrogenase: dldh (129108186); 2-oxoglutarate dehydrogenase E2 component (dihydrolipoamide succinyltransferase): dlst, 129107201; 2-oxoadipate dehydrogenase E1 component: dhtkd1.
Step 7: New starting compound: Enzyme N6-(dihydrolipoyl)lysine => Enzyme N6-(lipoyl)lysine. Enzyme N6-(dihydrolipoyl)lysine + NAD+ <=> Enzyme N6-(lipoyl)lysine + NADH + H+ (R07618, EC 1.8.1.4). Catalysed by dihydrolipoyl dehydrogenase: dldh.
Step 8: From the product of step 6: Glutaryl-CoA => Crotonoyl-CoA. Glutaryl-CoA + Electron-transferring flavoprotein <=> Crotonoyl-CoA + Reduced electron-transferring flavoprotein + CO2 (R02488, EC 1.3.8.6). Catalysed by glutaryl-CoA dehydrogenase: gcdha (129096087), gcdhb (129098395).
Step 9: Crotonoyl-CoA => (S)-3-Hydroxybutanoyl-CoA. (S)-3-Hydroxybutanoyl-CoA <=> Crotonoyl-CoA + H2O (R03026, EC 4.2.1.17). Catalysed by enoyl-CoA hydratase: echs1 (129092376); enoyl-CoA hydratase / 3-hydroxyacyl-CoA dehydrogenase / 3,2-trans-enoyl-CoA isomerase: ehhadh (129104453); enoyl-CoA hydratase / long-chain 3-hydroxyacyl-CoA dehydrogenase: hadhab (129103799).
Step 10: (S)-3-Hydroxybutanoyl-CoA <=> Acetoacetyl-CoA. (S)-3-Hydroxybutanoyl-CoA + NAD+ <=> Acetoacetyl-CoA + NADH + H+ (R01975, EC 1.1.1.35). Catalysed by 3-hydroxyacyl-CoA dehydrogenase: hadh (129095736); enoyl-CoA hydratase / 3-hydroxyacyl-CoA dehydrogenase / 3,2-trans-enoyl-CoA isomerase: ehhadh.

[Further reactions]
Acetoacetyl-CoA => Acetyl-CoA. 2 Acetyl-CoA <=> CoA + Acetoacetyl-CoA (R00238, EC 2.3.1.9). Catalysed by acetyl-CoA C-acetyltransferase: acat2 (129107152), acat1 (129113611).
L-Pipecolate => (S)-2,3,4,5-Tetrahydropyridine-2-carboxylate. L-Pipecolate + Oxygen <=> (S)-2,3,4,5-Tetrahydropyridine-2-carboxylate + Hydrogen peroxide (R02204, EC 1.5.3.7). Catalysed by sarcosine oxidase / L-pipecolate oxidase: pipox (129095378), 129115748.
Protein lysine => Procollagen 5-hydroxy-L-lysine. Protein lysine + 2-Oxoglutarate + Oxygen <=> Procollagen 5-hydroxy-L-lysine + Succinate + CO2 (R03376, EC 1.14.11.4). Catalysed by procollagen-lysine,2-oxoglutarate 5-dioxygenase 1: plod1a (129099530); procollagen-lysine,2-oxoglutarate 5-dioxygenase 2: plod2 (129110492); lysyl hydroxylase/galactosyltransferase/glucosyltransferase: plod3 (129093099).
Procollagen 5-hydroxy-L-lysine => 5-(D-Galactosyloxy)-L-lysine-procollagen. UDP-alpha-D-galactose + Procollagen 5-hydroxy-L-lysine <=> UDP + 5-(D-Galactosyloxy)-L-lysine-procollagen (R03380, EC 2.4.1.50). Catalysed by collagen beta-1,O-galactosyltransferase: colgalt2b (129094581), colgalt1b (129095790), colgalt1a (129098863), cercam (129102225); lysyl hydroxylase/galactosyltransferase/glucosyltransferase: plod3.
L-Hydroxylysine => 5-Phosphooxy-L-lysine. GTP + L-Hydroxylysine <=> GDP + 5-Phosphooxy-L-lysine (R03378, EC 2.7.1.81). Catalysed by hydroxylysine kinase: 129094716, hykk.2 (129094897).
5-Phosphooxy-L-lysine => L-2-Aminoadipate 6-semialdehyde. 5-Phosphooxy-L-lysine + H2O <=> L-2-Aminoadipate 6-semialdehyde + Ammonia + Orthophosphate (R10270, EC 4.2.3.134). Catalysed by 5-phosphonooxy-L-lysine phospho-lyase: phykpl (129089677).
Protein lysine => Protein N6-methyl-L-lysine. Protein lysine + S-Adenosyl-L-methionine <=> Protein N6-methyl-L-lysine + S-Adenosyl-L-homocysteine (R03875, EC 2.1.1.354, 2.1.1.355, 2.1.1.356, 2.1.1.357, 2.1.1.359, 2.1.1.360, 2.1.1.361, 2.1.1.364, 2.1.1.367, 2.1.1.370, 2.1.1.371, 2.1.1.60). Catalysed by [histone H3]-lysine9 N-methyltransferase (ecotropic virus integration site 1 protein): mecom (129092079); [histone H3]-lysine4 N-trimethyltransferase ASH1L: ash1l (129097038), 129109105; [histone H3]-lysine4 N-trimethyltransferase MLL1: kmt2a (129092493); [histone H3]-lysine4 N-trimethyltransferase MLL2: kmt2d (129100258); [histone H3]-lysine4 N-trimethyltransferase MLL3: kmt2cb (129089370), 129111059; [histone H3]-lysine4 N-trimethyltransferase MLL5: kmt2e (129112782); [histone H3]-lysine9 N-trimethyltransferase SUV39H: 129099822; [histone H3]-lysine9 N-trimethyltransferase EHMT: ehmt2 (129097232), ehmt1a (129101033), ehmt1b (129102281); [histone H3]-lysine4 N-trimethyltransferase SETD1: setd1a (129098180), setd1ba (129102119); [histone H3]-lysine36 N-trimethyltransferase: setd2 (129109168); [histone H3]-lysine36 N-dimethyltransferase NSD2: nsd2 (129103581); [histone H3]-lysine4 N-dimethyltransferase / [histone H3]-lysine27 N-dimethyltransferase: nsd3 (129100970); [histone H3]-lysine4/36 N-trimethyltransferase SMYD: smyd1b (129101622), smyd3 (129102293), smyd1a (129102677), smyd2a (129102852), smyd2b (129107315); [histone H3]-lysine79 N-trimethyltransferase: dot1l (129094331); [histone H4]-lysine20 N-methyltransferase SETD8: kmt5ab (129101029), kmt5aa (129102900); [histone H3]-lysine27 N-trimethyltransferase EZH2: ezh2 (129110715); [histone H3]-lysine4 N-methyltransferase: setd7 (129090365); [histone H3]-lysine9 N-trimethyltransferase PRDM2: prdm2a (129100083), prdm2b (129105858); [histone H3]-lysine36 N-dimethyltransferase SETMAR: setmar (129106221); [histone H3]-lysine4 N-trimethyltransferase MLL4: 129097316, kmt2bb (129110093); [histone H3]-lysine36 N-dimethyltransferase NSD1: nsd1a (129089993), nsd1b (129113341); [histone H3]-lysine27 N-trimethyltransferase EZH1: ezh1 (129097979); [histone H3]-lysine9 N-trimethyltransferase SETDB2: setdb2 (129111669); calmodulin-lysine N-methyltransferase: camkmt (129092272); [histone H4]-lysine20 N-methyltransferase PRDM6: prdm6 (129101216); [histone H3]-lysine4 N-trimethyltransferase PRDM7/9: 129091396; [histone H3]-lysine9 N-methyltransferase: prdm16 (129099360).
Protein N6-methyl-L-lysine => Protein N6,N6-dimethyl-L-lysine. S-Adenosyl-L-methionine + Protein N6-methyl-L-lysine <=> S-Adenosyl-L-homocysteine + Protein N6,N6-dimethyl-L-lysine (R04866, EC 2.1.1.354, 2.1.1.355, 2.1.1.356, 2.1.1.357, 2.1.1.359, 2.1.1.360, 2.1.1.362, 2.1.1.370, 2.1.1.371, 2.1.1.60). Catalysed by [histone H3]-lysine4 N-trimethyltransferase ASH1L: ash1l, 129109105; [histone H3]-lysine4 N-trimethyltransferase MLL1: kmt2a; [histone H3]-lysine4 N-trimethyltransferase MLL2: kmt2d; [histone H3]-lysine4 N-trimethyltransferase MLL3: kmt2cb, 129111059; [histone H3]-lysine4 N-trimethyltransferase MLL5: kmt2e; [histone H3]-lysine9 N-trimethyltransferase SUV39H: 129099822; [histone H3]-lysine9 N-trimethyltransferase EHMT: ehmt2, ehmt1a, ehmt1b; [histone H3]-lysine4 N-trimethyltransferase SETD1: setd1a, setd1ba; [histone H3]-lysine36 N-trimethyltransferase: setd2; [histone H3]-lysine36 N-dimethyltransferase NSD2: nsd2; [histone H3]-lysine4 N-dimethyltransferase / [histone H3]-lysine27 N-dimethyltransferase: nsd3; [histone H3]-lysine4/36 N-trimethyltransferase SMYD: smyd1b, smyd3, smyd1a, smyd2a, smyd2b; [histone H3]-lysine79 N-trimethyltransferase: dot1l; [histone H4]-N-methyl-L-lysine20 N-methyltransferase: kmt5c (129098921), kmt5b (129105105); [histone H3]-lysine27 N-trimethyltransferase EZH2: ezh2; [histone H3]-lysine9 N-trimethyltransferase PRDM2: prdm2a, prdm2b; [histone H3]-lysine36 N-dimethyltransferase SETMAR: setmar; [histone H3]-lysine4 N-trimethyltransferase MLL4: 129097316, kmt2bb; [histone H3]-lysine36 N-dimethyltransferase NSD1: nsd1a, nsd1b; [histone H3]-lysine27 N-trimethyltransferase EZH1: ezh1; [histone H3]-lysine9 N-trimethyltransferase SETDB2: setdb2; calmodulin-lysine N-methyltransferase: camkmt; [histone H3]-lysine4 N-trimethyltransferase PRDM7/9: 129091396.
Protein N6,N6-dimethyl-L-lysine => Protein N6,N6,N6-trimethyl-L-lysine. S-Adenosyl-L-methionine + Protein N6,N6-dimethyl-L-lysine <=> S-Adenosyl-L-homocysteine + Protein N6,N6,N6-trimethyl-L-lysine (R04867, EC 2.1.1.354, 2.1.1.355, 2.1.1.356, 2.1.1.359, 2.1.1.360, 2.1.1.366, 2.1.1.60). Catalysed by [histone H3]-lysine4 N-trimethyltransferase ASH1L: ash1l, 129109105; [histone H3]-lysine4 N-trimethyltransferase MLL1: kmt2a; [histone H3]-lysine4 N-trimethyltransferase MLL2: kmt2d; [histone H3]-lysine4 N-trimethyltransferase MLL3: kmt2cb, 129111059; [histone H3]-lysine4 N-trimethyltransferase MLL5: kmt2e; [histone H3]-lysine9 N-trimethyltransferase SUV39H: 129099822; [histone H3]-lysine9 N-trimethyltransferase EHMT: ehmt2, ehmt1a, ehmt1b; [histone H3]-N6,N6-dimethyl-lysine9 N-methyltransferase: 129109882; [histone H3]-lysine4 N-trimethyltransferase SETD1: setd1a, setd1ba; [histone H3]-lysine36 N-trimethyltransferase: setd2; [histone H3]-lysine36 N-dimethyltransferase NSD2: nsd2; [histone H3]-lysine4 N-dimethyltransferase / [histone H3]-lysine27 N-dimethyltransferase: nsd3; [histone H3]-lysine4/36 N-trimethyltransferase SMYD: smyd1b, smyd3, smyd1a, smyd2a, smyd2b; [histone H3]-lysine79 N-trimethyltransferase: dot1l; [histone H3]-lysine27 N-trimethyltransferase EZH2: ezh2; [histone H3]-lysine9 N-trimethyltransferase PRDM2: prdm2a, prdm2b; [histone H3]-lysine4 N-trimethyltransferase MLL4: 129097316, kmt2bb; [histone H3]-lysine36 N-dimethyltransferase NSD1: nsd1a, nsd1b; [histone H3]-lysine27 N-trimethyltransferase EZH1: ezh1; [histone H3]-lysine9 N-trimethyltransferase SETDB2: setdb2; calmodulin-lysine N-methyltransferase: camkmt; [histone H3]-lysine4 N-trimethyltransferase PRDM7/9: 129091396.
N6,N6,N6-Trimethyl-L-lysine => (3S)-3-Hydroxy-N6,N6,N6-trimethyl-L-lysine. N6,N6,N6-Trimethyl-L-lysine + 2-Oxoglutarate + Oxygen <=> (3S)-3-Hydroxy-N6,N6,N6-trimethyl-L-lysine + Succinate + CO2 (R03451, EC 1.14.11.8). Catalysed by trimethyllysine dioxygenase: tmlhe (129113171).
4-Trimethylammoniobutanal => 4-Trimethylammoniobutanoate. 4-Trimethylammoniobutanal + NAD+ + H2O <=> 4-Trimethylammoniobutanoate + NADH + H+ (R03283, EC 1.2.1.3, 1.2.1.47). Catalysed by aldehyde dehydrogenase (NAD+): aldh3a1 (129093248), 129093424, aldh16a1 (129098387), 129109459, aldh3a2b (129113216); aldehyde dehydrogenase family 9 member A1: aldh9a1a.1 (129094263), aldh9a1b (129112635); aldehyde dehydrogenase family 7 member A1: aldh7a1.
4-Trimethylammoniobutanoate => Carnitine. 4-Trimethylammoniobutanoate + 2-Oxoglutarate + Oxygen <=> Carnitine + Succinate + CO2 (R02397, EC 1.14.11.1). Catalysed by gamma-butyrobetaine dioxygenase: bbox1 (129104050).

[Compounds on the reference map, across all species]
Acetyl-CoA; 2-Oxoglutarate; Glycine; Succinate; L-Lysine; Thiamin diphosphate; Butanoyl-CoA; Acetoacetate; 2-Oxoadipate; Acetoacetyl-CoA; L-Pipecolate; 5-Aminopentanoate; N6-(L-1,3-Dicarboxypropyl)-L-lysine; (S)-2,3,4,5-Tetrahydropyridine-2-carboxylate; Carnitine; Glutarate; Glutaryl-CoA; D-Lysine; Crotonoyl-CoA; L-2-Aminoadipate; 5-Aminopentanamide; (R)-2-Hydroxyglutarate; (3S)-3,6-Diaminohexanoate; (S)-3-Hydroxybutanoyl-CoA; 4-Trimethylammoniobutanal; 4-Trimethylammoniobutanoate; (3S,5S)-3,5-Diaminohexanoate; Procollagen 5-hydroxy-L-lysine; (3S)-3-Hydroxy-N6,N6,N6-trimethyl-L-lysine; Cadaverine; Protein lysine; N6-Acetyl-L-lysine; 5-Acetamidopentanoate; (S)-2-Hydroxyglutarate; 6-Amino-2-oxohexanoate; 5-Oxopentanoate; 5-Phosphooxy-L-lysine; (S)-5-Amino-3-oxohexanoic acid; N6,N6,N6-Trimethyl-L-lysine; D-Lysopine; L-2-Aminoadipate 6-semialdehyde; Delta1-Piperideine-2-carboxylate; 5-(D-Galactosyloxy)-L-lysine-procollagen; (2R,5S)-2,5-Diaminohexanoate; L-3-Aminobutyryl-CoA; Protein N6-methyl-L-lysine; Protein N6,N6-dimethyl-L-lysine; Protein N6,N6,N6-trimethyl-L-lysine; 6-Acetamido-2-oxohexanoate; 2-Amino-5-oxohexanoate; [Dihydrolipoyllysine-residue succinyltransferase] S-glutaryldihydrolipoyllysine; 5-Aminopentanal; Enzyme N6-(lipoyl)lysine; Enzyme N6-(dihydrolipoyl)lysine; L-Hydroxylysine; 4-Carboxy-1-hydroxybutyryl-ThPP

Name of this pathway: Lysine degradation - Anoplopoma fimbria (sablefish)
KEGG pathway afb00310
Class: Metabolism > Amino acid metabolism

[Modules complete in this genome]
Lysine degradation, lysine => saccharopine => acetoacetyl-CoA (M00032)

[Related pathways]
Citrate cycle (TCA cycle); Biotin metabolism
